Ubiquinone and other terpenoid-quinone biosynthesis in Sphingobacterium daejeonense
Subsystem of 371142.5 (emmamglass/ProbioticsAndWomensHealth), a genome-scale metabolic model of Sphingobacterium daejeonense. It holds 20 reactions and 31 genes.
The model file names no subsystems; reactions are grouped by the subsystem or pathway that their identifiers have in BiGG, VMH, KEGG or MetaCyc, so a group may be only a fragment of its pathway.
Gene identifiers with a prefix, such as syz:MYO_13400, appear to be sequence matches in KEGG and can belong to other species.

1. R05614, EC 2.1.1.64
   S-Adenosyl-L-methionine + 2-Octaprenyl-3-methyl-5-hydroxy-6-methoxy-1,4-benzoquinone <=> S-Adenosyl-homocysteine + Ubiquinone-8 + 3 H+  (cytosol)
   Genes: syz:MYO_13400 or fpp:FPB0191_01593 or pvo:PVOR_31429

2. S-Adenosyl-L-Methionine:3-(All-Trans-Octaprenyl)Benzene-1,2-Diol 2-O-Methyltransferase, EC 2.1.1.222
   2-Octaprenyl-6-hydroxyphenol + S-Adenosyl-L-methionine <=> 2-Octaprenyl-6-methoxyphenol + S-Adenosyl-homocysteine + H+  (cytosol)
   Genes: syz:MYO_13400 or fpp:FPB0191_01593 or pvo:PVOR_31429

3. S-Adenosyl-L-Methionine:3-Polyprenylcatechol 1-O-Methyltransferase;, EC 2.1.1.-, 2.1.1.222
   3-Polyprenylcatechol + S-Adenosyl-L-methionine <=> 2-Polyprenyl-6-methoxyphenol + S-Adenosyl-homocysteine + H+  (cytosol)
   Genes: syz:MYO_13400 or fpp:FPB0191_01593 or pvo:PVOR_31429

4. R08781, EC 2.1.1.114, 2.1.1.64
   2-Polyprenyl-3-methyl-5-hydroxy-6-methoxy-1,4-benzoquinone + S-Adenosyl-L-methionine <=> Q + S-Adenosyl-homocysteine  (cytosol)
   Genes: syz:MYO_13400 or fpp:FPB0191_01593 or pvo:PVOR_31429

5. R08774, EC 2.1.1.201
   2-Polyprenyl-6-methoxy-1,4-benzoquinone + S-Adenosyl-L-methionine <=> 2-Polyprenyl-3-methyl-6-methoxy-1,4-benzoquinone + S-Adenosyl-homocysteine + H+  (cytosol)
   Genes: nvr:FEJ81_21055 or sdj:NCTC13534_01567 or shv:AAT16_07430 or sted:SPTER_03210 or sng:SNE_A15350

6. S-Adenosyl-L-Methione:Demethylmenaquinone Methyltransferase, EC 2.1.1.163
   S-Adenosyl-L-methionine + 2dmmq7 <=> S-Adenosyl-homocysteine + H+ + mql7  (cytosol)
   Genes: nvr:FEJ81_21055 or sdj:NCTC13534_01567 or shv:AAT16_07430 or sted:SPTER_03210 or sng:SNE_A15350

7. S-adenosyl-L-methione:demethylmenaquinol methyltransferase, EC 2.1.1.163
   Demethylmenaquinol + S-Adenosyl-L-methionine <=> S-Adenosyl-homocysteine + H+ + Menaquinol  (cytosol)
   Genes: nvr:FEJ81_21055 or sdj:NCTC13534_01567 or shv:AAT16_07430 or sted:SPTER_03210 or sng:SNE_A15350

8. Nadh:Menaquinone Oxidoreductase, EC 1.6.5.2
   NADH + H+ + mql7 <=> NAD + Menaquinol  (cytosol)
   Genes: mgk:FSB76_12700 or nfl:COO91_09406 or fki:FK004_05220 or cvi:CV_0290 or dat:HRM2_16600 or efal:FH779_05575

9. Tyrosine Transaminase, EC 2.6.1.1, 2.6.1.5, 2.6.1.57
   2-Oxoglutarate + L-Tyrosine <=> p-hydroxyphenylpyruvate + L-Glutamate  (cytosol)
   Genes: sdj:NCTC13534_00476 or smiz:4412673_01976 or sdj:NCTC13534_03135

10. 4-Hydroxyphenylpyruvate-Dioxygenase-Rxn.E, EC 1.13.11.27
   O2 + p-hydroxyphenylpyruvate => Homogentisate + CO2  (cytosol)
   Genes: smiz:4412673_02778 or efal:FH779_05810

11. 4-hydroxy-3-polyprenylbenzoate carboxy-lyase, EC 4.1.1.-
   2-Polyprenylphenol + CO2 <=> H+ + 4-Hydroxy-3-polyprenylbenzoate  (cytosol)
   Genes: sdj:NCTC13534_02265 or sdj:NCTC13534_04180

12. Polyisopentenylpyrolinate:4-hydroxybenzoate nonaprenyltransferase, EC 2.5.1.-, 2.5.1.39
   Polyprenyl diphosphate + 4-Hydroxybenzoate <=> 4-Hydroxy-3-polyprenylbenzoate + PPi + H+  (cytosol)
   Genes: sdj:NCTC13534_03142 or smiz:4412673_00766

13. rxn03397_c, EC 2.1.1.201
   2-Octaprenyl-6-methoxy-1,4-benzoquinone + S-Adenosyl-L-methionine => 2-Octaprenyl-3-methyl-6-methoxy-1,4-benzoquinone + S-Adenosyl-homocysteine + H+  (cytosol)
   Genes: nvr:FEJ81_21055 or sdj:NCTC13534_01567 or shv:AAT16_07430 or sted:SPTER_03210 or sng:SNE_A15350

14. 1,4-dihydroxy-2-naphthoyl-CoA hydrolase, EC 3.1.2.28
   1,4-Dihydroxy-2-naphthoyl-CoA + H2O => CoA + H+ + 1-4-Dihydroxy-2-naphthoate  (cytosol)
   Genes: sdj:NCTC13534_00406

15. rxn04673, EC 2.5.1.-
   1-4-Dihydroxy-2-naphthoate + Phytyl diphosphate => Demethylphylloquinone + CO2 + PPi + 2 H+  (cytosol)
   Genes: sphz:E3D81_04365

16. rxn04674, EC 2.1.1.163
   S-Adenosyl-L-methionine + Demethylphylloquinone => Vitamin K1 + S-Adenosyl-homocysteine + H+  (cytosol)
   Genes: nvr:FEJ81_21055 or sdj:NCTC13534_01567 or shv:AAT16_07430 or sted:SPTER_03210 or sng:SNE_A15350

17. 4-Hydroxybenzoyl-CoA hydrolase, EC 3.1.2.23
   4-Hydroxybenzoyl-CoA + H2O => CoA + H+ + 4-Hydroxybenzoate  (cytosol)
   Genes: fmg:HYN48_11320 or pre:PCA10_44240

18. All-Trans-Octaprenyl-Diphosphate:4-Hydroxybenzoate 3-Octaprenyltransferase, EC 2.5.1.-, 2.5.1.39
   4-Hydroxybenzoate + Farnesylfarnesylgeraniol => 3-Octaprenyl-4-hydroxybenzoate + PPi + H+  (cytosol)
   Genes: sdj:NCTC13534_03142 or smiz:4412673_00766

19. futalosine ribohydrolase, EC 3.2.2.26
   Futalosine + H2O <=> Dehypoxanthine futalosine + HYXN  (cytosol)
   Genes: sdj:NCTC13534_05579

20. R08588, EC 1.21.-.-
   Dehypoxanthine futalosine => Cyclic de-hypoxanthine futalosine + 2 H+  (cytosol)
   Genes: sdj:NCTC13534_02643 or llu:AKJ09_06556 or aae:aq_789